Pathway: Ascorbate and aldarate metabolism - Curtobacterium citreum
KEGG pathway ccit00053
Organism: Curtobacterium citreum (Prokaryotes > Bacteria > Actinomycetota > Curtobacterium)
Genes are placed on KEGG's reference pathway by orthology. The organism may not use every step.
Class: Metabolism > Carbohydrate metabolism

[Reactions]
* UDP-glucose => UDP-glucuronate. UDP-glucose + H2O + 2 NAD+ <=> UDP-glucuronate + 2 NADH + 2 H+ (R00286, EC 1.1.1.22). Catalysed by UDPglucose 6-dehydrogenase: QPK07_07480, QPK07_10815.
* L-Gulonate <=> L-Gulono-1,4-lactone. L-Gulono-1,4-lactone + H2O <=> L-Gulonate (R02933, EC 3.1.1.17). Catalysed by gluconolactonase: QPK07_01390.
* Ascorbate => L-Ascorbate 6-phosphate. Protein N(pi)-phospho-L-histidine + Ascorbate <=> Protein histidine + L-Ascorbate 6-phosphate (R07671, EC 2.7.1.194). Catalysed by ascorbate PTS system EIIA or EIIAB component: QPK07_10890; ascorbate PTS system EIIB component: QPK07_10885.
* L-Ribulose 5-phosphate <=> D-Xylulose 5-phosphate (R05850, EC 5.1.3.4). Catalysed by L-ribulose-5-phosphate 4-epimerase: QPK07_12375.
* L-Galactose => L-Galactono-1,4-lactone. L-Galactose + NAD+ <=> L-Galactono-1,4-lactone + NADH + H+ (R07675, EC 1.1.1.122). Catalysed by D-threo-aldose 1-dehydrogenase: QPK07_14530.
